Pathway: Quorum sensing - Azospirillum brasilense Az39
KEGG pathway abq02024
Organism: Azospirillum brasilense Az39 (Prokaryotes > Bacteria > Alphaproteobacteria > Azospirillum)
The steps and any description are KEGG's general ones. This genome's genes are matched to them by orthology.
Class: Cellular Processes > Cellular community - prokaryotes

Interactions and regulation (reference wiring, genes placed by orthology)
Key: -> activation, -| inhibition, => induced expression, =| repressed expression, --- binding, -+- dissociation, ..> indirect effect, -/- lost interaction, ... state change.
ABAZ39_05130 [crp] group (ABAZ39_05130 [crp], ABAZ39_05750 [crp], ABAZ39_11690 [crp], ABAZ39_22965 [crp], ABAZ39_26680 [crp]) => ABAZ39_05010 [zur]

Genes
ABAZ39_17475: RNA-binding protein Hfq [K03666]
ABAZ39_08070: anthranilate synthase component I [K01657; EC 4.1.3.27]
ABAZ39_08095: anthranilate synthase [K01658; EC 4.1.3.27]
ABAZ39_05605: phospho-2-dehydro-3-deoxyheptonate aldolase [K01626; EC 2.5.1.54]
ABAZ39_26205: hypothetical protein [K02403]
ABAZ39_26280: hypothetical protein [K02402]
ABAZ39_26695: Fis family transcriptional regulator [K07667]
ABAZ39_19360: ABC transporter substrate-binding protein [K02055]
ABAZ39_20430: spermidine/putrescine ABC transporter substrate-binding protein [K02055]
ABAZ39_23940: ABC transporter substrate-binding protein [K02055]
ABAZ39_26040: dehydrogenase [K02055]
ABAZ39_26585: ABC transporter substrate-binding protein [K02055]
ABAZ39_28180: branched-chain amino acid ABC transporter substrate-binding protein [K02055]
ABAZ39_28345: hypothetical protein [K02055]
ABAZ39_28880: polyamine ABC transporter substrate-binding protein [K02055]
ABAZ39_31325: ABC transporter substrate-binding protein [K02055]
ABAZ39_19370: ABC transporter permease [K02053]
ABAZ39_20440: polyamine ABC transporter permease [K02053]
ABAZ39_23930: ABC transporter permease [K02053]
ABAZ39_26050: ABC transporter permease [K02053]
ABAZ39_26595: ABC transporter permease [K02053]
ABAZ39_28195: ABC transporter permease [K02053]
ABAZ39_28335: hypothetical protein [K02053]
ABAZ39_28340: hypothetical protein [K02053]
ABAZ39_28865: polyamine ABC transporter permease [K02053]
ABAZ39_31340: spermidine/putrescine ABC transporter permease [K02053]
ABAZ39_19365: ABC transporter permease [K02054]
ABAZ39_20435: polyamine ABC transporter substrate-binding protein [K02054]
ABAZ39_23935: ABC transporter permease [K02054]
ABAZ39_28190: ABC transporter permease [K02054]
ABAZ39_28870: polyamine ABC transporter permease [K02054]
ABAZ39_31335: ABC transporter permease [K02054]
ABAZ39_19355: spermidine/putrescine ABC transporter ATPase [K02052]
ABAZ39_20425: spermidine/putrescine ABC transporter ATP-binding protein [K02052]
ABAZ39_23945: spermidine/putrescine ABC transporter ATPase [K02052]
ABAZ39_26045: spermidine/putrescine ABC transporter ATP-binding protein [K02052]
ABAZ39_26590: ABC transporter [K02052]
ABAZ39_28185: ABC transporter ATP-binding protein [K02052]
ABAZ39_28350: branched-chain amino acid ABC transporter substrate-binding protein [K02052]
ABAZ39_28875: polyamine ABC transporter ATPase [K02052]
ABAZ39_31330: ABC transporter ATP-binding protein [K02052]
ABAZ39_01090: ABC transporter permease [K01999]
ABAZ39_02270: ABC transporter substrate-binding protein [K01999]
ABAZ39_03500: ABC transporter substrate-binding protein [K01999]
ABAZ39_06385: ABC transporter permease [K01999]
ABAZ39_06995: ABC transporter [K01999]
ABAZ39_08885: ABC transporter substrate-binding protein [K01999]
ABAZ39_11735: hypothetical protein [K01999]
ABAZ39_13780: ABC transporter [K01999]
ABAZ39_16470: ABC transporter substrate-binding protein [K01999]
ABAZ39_19875: ABC transporter permease [K01999]
ABAZ39_20065: branched-chain amino acid ABC transporter [K01999]
ABAZ39_24160: amino acid ABC transporter substrate-binding protein [K01999]
ABAZ39_24660: branched-chain amino acid ABC transporter substrate-binding protein [K01999]
ABAZ39_25775: ABC transporter permease [K01999]
ABAZ39_26135: branched-chain amino acid ABC transporter substrate-binding protein [K01999]
ABAZ39_27715: ABC transporter permease [K01999]
ABAZ39_28000: amino acid-binding protein [K01999]
ABAZ39_28105: ABC transporter permease [K01999]
ABAZ39_28980: hypothetical protein [K01999]
ABAZ39_29035: amino acid-binding protein [K01999]
ABAZ39_29115: ABC transporter permease [K01999]
ABAZ39_29170: hypothetical protein [K01999]
ABAZ39_29450: hypothetical protein [K01999]
ABAZ39_30055: amino acid ABC transporter substrate-binding protein [K01999]
ABAZ39_30220: branched-chain amino acid ABC transporter substrate-binding protein [K01999]
ABAZ39_30250: ABC transporter substrate-binding protein [K01999]
ABAZ39_30310: ABC transporter permease [K01999]
ABAZ39_30455: ABC transporter substrate-binding protein [K01999]
ABAZ39_01660: branched-chain amino acid ABC transporter permease [K01997]
ABAZ39_02265: ABC transporter permease [K01997]
ABAZ39_03495: ABC transporter permease [K01997, K01998]
ABAZ39_06390: ABC transporter permease [K01997]
ABAZ39_07020: branched-chain amino acid transporter permease subunit LivH [K01997]
ABAZ39_08880: ABC transporter permease [K01997]
ABAZ39_11730: hypothetical protein [K01997]
ABAZ39_16475: branched-chain amino acid ABC transporter permease [K01997]
ABAZ39_19870: ABC transporter permease [K01997]
ABAZ39_20050: branched-chain amino acid ABC transporter [K01997]
ABAZ39_24155: branched-chain amino acid ABC transporter permease [K01997]
ABAZ39_24670: ABC transporter permease [K01997]
ABAZ39_26140: ABC transporter permease [K01997]
ABAZ39_28005: ABC transporter permease [K01997]
ABAZ39_28975: branched-chain amino acid ABC transporter permease [K01997]
ABAZ39_29030: branched-chain amino acid ABC transporter permease [K01997]
ABAZ39_29150: ABC transporter permease [K01997]
ABAZ39_29470: ABC transporter permease [K01997]
ABAZ39_30060: branched-chain amino acid ABC transporter permease [K01997]
ABAZ39_30215: branched-chain amino acid ABC transporter permease [K01997]
ABAZ39_30255: ABC transporter permease [K01997]
ABAZ39_30445: ABC transporter ATP-binding protein [K01997]
ABAZ39_02235: ABC transporter permease [K01998]
ABAZ39_06395: ABC transporter permease [K01998]
ABAZ39_07015: ABC transporter permease [K01998]
ABAZ39_08875: ABC transporter ATP-binding protein [K01995, K01998]
ABAZ39_11725: hypothetical protein [K01998]
ABAZ39_16480: ABC transporter permease [K01998]
ABAZ39_19865: ABC transporter permease [K01998]
ABAZ39_20045: branched-chain amino acid ABC transporter [K01998]
ABAZ39_24150: branched-chain amino acid ABC transporter permease [K01998]
ABAZ39_24665: ABC transporter permease [K01998]
ABAZ39_26145: sugar ABC transporter ATPase [K01995, K01998]
ABAZ39_27735: ABC transporter permease [K01998]
ABAZ39_28010: branched-chain amino acid ABC transporter permease [K01998]
ABAZ39_28970: branched-chain amino acid ABC transporter permease [K01995, K01998]
ABAZ39_29025: branched-chain amino acid ABC transporter permease [K01995, K01998]
ABAZ39_29155: ABC transporter permease [K01998]
ABAZ39_29465: amino acid ABC transporter permease [K01998]
ABAZ39_30065: branched-chain amino acid ABC transporter permease [K01998]
ABAZ39_30210: branched-chain amino acid ABC transporter permease [K01998]
ABAZ39_30260: ABC transporter permease [K01998]
ABAZ39_30450: hypothetical protein [K01998]
ABAZ39_02230: branched-chain amino acid ABC transporter substrate-binding protein [K01995]
ABAZ39_03490: ABC transporter [K01995]
ABAZ39_06375: amino acid ABC transporter ATP-binding protein [K01995]
ABAZ39_07010: branched-chain amino acid ABC transporter ATP-binding protein [K01995]
livG (ABAZ39_11720): leucine/isoleucine/valine transporter ATP-binding subunit [K01995]
ABAZ39_16485: branched-chain amino acid ABC transporter ATP-binding protein [K01995]
ABAZ39_19885: amino acid ABC transporter ATP-binding protein [K01995]
ABAZ39_20040: ABC transporter [K01995]
ABAZ39_24145: ABC transporter [K01995]
ABAZ39_24680: ABC transporter [K01995]
ABAZ39_27720: amino acid ABC transporter ATP-binding protein [K01995]
ABAZ39_28015: hemolysin III [K01995]
ABAZ39_29160: ABC transporter [K01995]
ABAZ39_29460: sugar ABC transporter ATPase [K01995]
ABAZ39_30070: ABC transporter [K01995]
ABAZ39_30205: branched-chain amino acid ABC transporter ATPase [K01995]
ABAZ39_30265: ABC transporter [K01995]
ABAZ39_30460: hypothetical protein [K01995]
ABAZ39_02225: ABC transporter ATP-binding protein [K01996]
ABAZ39_03485: ABC transporter [K01996]
ABAZ39_06380: histidinol dehydrogenase [K01996]
ABAZ39_07005: ABC transporter ATP-binding protein [K01996]
ABAZ39_08870: branched-chain amino acid ABC transporter ATP-binding protein [K01996]
ABAZ39_11715: amino acid ABC transporter ATPase [K01996]
livF (ABAZ39_16490): leucine/isoleucine/valine transporter ATP-binding subunit [K01996]
ABAZ39_19880: histidinol dehydrogenase [K01996]
livF (ABAZ39_20300): leucine/isoleucine/valine transporter ATP-binding subunit [K01996]
livF (ABAZ39_24140): leucine/isoleucine/valine transporter ATP-binding subunit [K01996]
ABAZ39_24655: branched-chain amino acid ABC transporter ATP-binding protein [K01996]
ABAZ39_26150: ABC transporter ATP-binding protein [K01996]
ABAZ39_27725: histidinol dehydrogenase [K01996]
ABAZ39_28020: branched-chain amino acid ABC transporter [K01996]
ABAZ39_28965: branched-chain amino acid ABC transporter ATP-binding protein [K01996]
ABAZ39_29020: branched-chain amino acid ABC transporter [K01996]
ABAZ39_29165: histidinol dehydrogenase [K01996]
ABAZ39_29455: amino acid ABC transporter ATPase [K01996]
livF (ABAZ39_30075): leucine/isoleucine/valine transporter ATP-binding subunit [K01996]
ABAZ39_30200: amino acid ABC transporter ATPase [K01996]
ABAZ39_30270: amino acid ABC transporter ATPase [K01996]
ABAZ39_30465: ABC transporter ATP-binding protein [K01996]
ABAZ39_18540: hypothetical protein [K20276]
ABAZ39_06070: AMP-dependent synthetase [K01897; EC 6.2.1.3]
ABAZ39_24675: AMP-dependent synthetase [K01897; EC 6.2.1.3]
ABAZ39_31525: AMP-dependent synthetase [K01897; EC 6.2.1.3]
ABAZ39_23290: transcriptional regulator [K13815]
ABAZ39_05130: hypothetical protein [K10914]
ABAZ39_05750: Crp/Fnr family transcriptional regulator [K10914]
ABAZ39_11690: hypothetical protein [K10914]
ABAZ39_22965: Crp/Fnr family transcriptional regulator [K10914]
ABAZ39_26680: Crp/Fnr family transcriptional regulator [K10914]
ABAZ39_05010: Fur family transcriptional regulator [K09823]
ABAZ39_13990: GTP cyclohydrolase [K01497; EC 3.5.4.25]
ABAZ39_05900: 5-amino-6-(5-phosphoribosylamino)uracil reductase [K11752; EC 3.5.4.26, 1.1.1.193]
ABAZ39_19565: membrane protein [K09936]
ABAZ39_22800: membrane protein [K09936]
ABAZ39_31685: RND transporter [K18306]
ABAZ39_31690: acriflavine resistance protein B [K18307]
ABAZ39_26640: hypothetical protein [K18139]
ABAZ39_13410: hypothetical protein [K15581]
ABAZ39_13415: hypothetical protein [K15582]
ABAZ39_13420: hypothetical protein [K10823, K15583]
ABAZ39_01785: peptide ABC transporter [K02035]
ABAZ39_10860: hypothetical protein [K02035]
ABAZ39_13100: hypothetical protein [K02035]
ABAZ39_13220: ABC transporter substrate-binding protein [K02035]
ABAZ39_13540: ABC transporter substrate-binding protein [K02035]
ABAZ39_13945: peptide ABC transporter substrate-binding protein [K02035]
ABAZ39_14545: peptide ABC transporter substrate-binding protein [K02035]
ABAZ39_16375: ABC transporter substrate-binding protein [K02035]
ABAZ39_21145: peptide ABC transporter substrate-binding protein [K02035]
ABAZ39_23760: peptide ABC transporter substrate-binding protein [K02035]
ABAZ39_25855: ABC transporter substrate-binding protein [K02035]
ABAZ39_25870: ABC transporter substrate-binding protein [K02035]
ABAZ39_26765: ABC transporter substrate-binding protein [K02035]
ABAZ39_28300: ABC transporter substrate-binding protein [K02035]
ABAZ39_29580: ABC transporter substrate-binding protein [K02035]
ABAZ39_31370: peptide ABC transporter substrate-binding protein [K02035]
ABAZ39_31905: hypothetical protein [K02035]
ABAZ39_01790: diguanylate cyclase [K02033]
ABAZ39_10865: ABC transporter [K02033]
ABAZ39_13095: hypothetical protein [K02033]
ABAZ39_13215: peptide ABC transporter permease [K02033]
ABAZ39_13535: peptide ABC transporter [K02033]
ABAZ39_13950: ABC transporter permease [K02033]
ABAZ39_16380: ABC transporter permease [K02033]
ABAZ39_21140: glutathione ABC transporter permease [K02033]
ABAZ39_23755: ABC transporter permease [K02033]
ABAZ39_25845: ABC transporter permease [K02033]
ABAZ39_25890: ABC transporter permease [K02033]
ABAZ39_26760: peptide ABC transporter permease [K02033]
ABAZ39_28295: ABC transporter permease [K02033]
ABAZ39_31375: ABC transporter permease [K02033]
ABAZ39_31910: hypothetical protein [K02033]
ABAZ39_01795: NAD synthetase [K02034]
ABAZ39_10870: peptide ABC transporter permease [K02034]
ABAZ39_13090: hypothetical protein [K02034]
ABAZ39_13210: D-ala-D-ala transporter subunit [K02034]
ABAZ39_13530: peptide ABC transporter permease [K02034]
ABAZ39_13955: peptide ABC transporter permease [K02034]
ABAZ39_16385: ABC transporter permease [K02034]
ABAZ39_21135: hypothetical protein [K02031]
ABAZ39_23750: ABC transporter permease [K02034]
ABAZ39_25840: peptide ABC transporter permease [K02034]
ABAZ39_25885: ABC transporter permease [K02034]
ABAZ39_26755: peptide ABC transporter permease [K02034]
ABAZ39_28290: peptide ABC transporter permease [K02034]
ABAZ39_31380: peptide ABC transporter permease [K02034]
ABAZ39_31915: hypothetical protein [K02034]
ABAZ39_10875: hypothetical protein [K02031]
ABAZ39_13205: peptide ABC transporter ATP-binding protein [K02031]
ABAZ39_13940: ABC transporter ATP-binding protein [K02031]
ABAZ39_16390: peptide ABC transporter ATP-binding protein [K02031]
ABAZ39_23745: microcin ABC transporter ATP-binding protein [K02031]
ABAZ39_25835: methionine ABC transporter ATP-binding protein [K02031]
ABAZ39_25880: hypothetical protein [K02031]
ABAZ39_26750: methionine ABC transporter ATP-binding protein [K02031]
ABAZ39_28285: peptide ABC transporter substrate-binding protein [K02031]
ABAZ39_31385: methionine ABC transporter ATP-binding protein [K02031]
ABAZ39_16395: peptide ABC transporter ATP-binding protein [K02032]
ABAZ39_25830: peptide ABC transporter ATP-binding protein [K02032]
ABAZ39_26745: peptide ABC transporter ATPase [K02032]
ABAZ39_28280: ABC transporter ATP-binding protein [K02032]
ABAZ39_31390: peptide ABC transporter ATP-binding protein [K02032]
ABAZ39_01410: hypothetical protein [K03217]
ABAZ39_16765: preprotein translocase subunit SecD [K12257]
ABAZ39_03560: preprotein translocase subunit SecE [K03073]
ABAZ39_08055: preprotein translocase subunit SecG [K03075]
ABAZ39_03730: preprotein translocase subunit SecY [K03076]
ABAZ39_16760: preprotein translocase subunit YajC [K03210]
ABAZ39_00935: preprotein translocase subunit SecA [K03070; EC 7.4.2.8]
ABAZ39_12400: cell division protein FtsY [K03110]
ABAZ39_14145: preprotein translocase subunit SecB [K03071]
ABAZ39_01605: RNA-binding protein [K03106; EC 3.6.5.4]
